EMBL GEMs Mycoplasma capricolum subsp capricolum ATCC 27343: Sterol Biosynthesis
Organism: Mycoplasma capricolum subsp capricolum ATCC 27343
3 reactions.
The model file names no subsystems; reactions are grouped by the subsystem or pathway that their identifiers have in BiGG, VMH, KEGG or MetaCyc, so a group may be only a fragment of its pathway.

1. Mevalonate kinase  atp (MEVK1), EC 2.7.1.36
   ATP + R Mevalonate -> ADP + H+ + R 5 Phosphomevalonate  (cytosol)

2. Phosphomevalonate kinase (PMEVK), EC 2.7.4.2
   ATP + R 5 Phosphomevalonate -> ADP + R 5 Diphosphomevalonate  (cytosol)

3. Diphosphomevalonate decarboxylase (DPMVD), EC 4.1.1.33
   ATP + R 5 Diphosphomevalonate -> ADP + CO2 + Isopentenyl diphosphate + Phosphate  (cytosol)